Serine biosynthesis in Bizionia M204

Genome GCF_023205095.1 (Bacteroidota); 3 of 4 orthologous groups present.

- SerA, Phosphoglycerate dehydrogenase (COG0111; EC 1.1.1.95): GMA17_RS04205 (WP_248399442.1, 320 aa), GMA17_RS14345 (WP_248397354.1, 311 aa)
- SerC, Phosphoserine aminotransferase (COG1932; EC 2.6.1.52): GMA17_RS04210 (WP_248399444.1, 353 aa)
- GlyA, Glycine/serine hydroxymethyltransferase (COG0112; EC 2.1.2.1): GMA17_RS02620 (WP_248398853.1, 423 aa)
Not found in this genome: SerB (COG0560)
